Pathway: Thiamine metabolism - Neisseria macacae
KEGG pathway nmb00730
Organism: Neisseria macacae (Prokaryotes > Bacteria > Betaproteobacteria > Neisseria)
Genes are placed on KEGG's reference pathway by orthology. The organism may not use every step.
Only part of this genome's gene assignments is listed here.
Class: Metabolism > Metabolism of cofactors and vitamins

[Thiamine biosynthesis, prokaryotes, AIR (+ DXP/glycine) => TMP/TPP (module M00895, partly present)]
(1) Sulfur-carrier protein => Adenylyl-[sulfur-carrier protein]. Reaction R07459.
(2) Adenylyl-[sulfur-carrier protein] => Thiocarboxy-[sulfur-carrier protein]. Reaction R07461.
(3) New starting compound: Glycine => Iminoglycine. Glycine + Oxygen <=> Iminoglycine + Hydrogen peroxide (R07463, EC 1.4.3.19). Catalysed by glycine oxidase: MON40_11435.
(4) 1-Deoxy-D-xylulose 5-phosphate + Iminoglycine + Thiocarboxy-[sulfur-carrier protein] => 2-[(2R,5Z)-2-Carboxy-4-methylthiazol-5(2H)-ylidene]ethyl phosphate. 1-Deoxy-D-xylulose 5-phosphate + Iminoglycine + Thiocarboxy-[sulfur-carrier protein] <=> 2-[(2R,5Z)-2-Carboxy-4-methylthiazol-5(2H)-ylidene]ethyl phosphate + Sulfur-carrier protein + 2 H2O (R10247, EC 2.8.1.10). Catalysed by thiazole synthase: MON40_11470.
(5) 2-[(2R,5Z)-2-Carboxy-4-methylthiazol-5(2H)-ylidene]ethyl phosphate => 2-(2-Carboxy-4-methylthiazol-5-yl)ethyl phosphate. Reaction R09977.
(6) New starting compound: Aminoimidazole ribotide => 4-Amino-2-methyl-5-(phosphooxymethyl)pyrimidine. Aminoimidazole ribotide + S-Adenosyl-L-methionine <=> 4-Amino-2-methyl-5-(phosphooxymethyl)pyrimidine + 5'-Deoxyadenosine + L-Methionine + Formate + CO (R03472, EC 4.1.99.17). Catalysed by phosphomethylpyrimidine synthase: thiC (MON40_05910).
(7) 4-Amino-2-methyl-5-(phosphooxymethyl)pyrimidine => 4-Amino-5-hydroxymethyl-2-methylpyrimidine diphosphate. ATP + 4-Amino-2-methyl-5-(phosphooxymethyl)pyrimidine <=> ADP + 4-Amino-5-hydroxymethyl-2-methylpyrimidine diphosphate (R04509, EC 2.7.4.7). Catalysed by hydroxymethylpyrimidine/phosphomethylpyrimidine kinase: thiD (MON40_10280).
(8) 4-Amino-5-hydroxymethyl-2-methylpyrimidine diphosphate + 2-(2-Carboxy-4-methylthiazol-5-yl)ethyl phosphate => Thiamin monophosphate. 4-Amino-5-hydroxymethyl-2-methylpyrimidine diphosphate + 2-(2-Carboxy-4-methylthiazol-5-yl)ethyl phosphate <=> Thiamin monophosphate + Diphosphate + CO2 (R10712, EC 2.5.1.3). Catalysed by thiamine-phosphate pyrophosphorylase: thiE (MON40_11450).
(9) Thiamin monophosphate => Thiamin diphosphate. ATP + Thiamin monophosphate <=> ADP + Thiamin diphosphate (R00617, EC 2.7.4.16). Catalysed by thiamine-monophosphate kinase: thiL (MON40_12185).

[Thiamine salvage pathway, HMP/HET => TMP (module M00899, partly present)]
(1) 5-(2-Hydroxyethyl)-4-methylthiazole => 4-Methyl-5-(2-phosphooxyethyl)thiazole. Reaction R04448.
(2) New starting compound: 4-Amino-5-hydroxymethyl-2-methylpyrimidine => 4-Amino-2-methyl-5-(phosphooxymethyl)pyrimidine. ATP + 4-Amino-5-hydroxymethyl-2-methylpyrimidine <=> ADP + 4-Amino-2-methyl-5-(phosphooxymethyl)pyrimidine (R03471, EC 2.7.1.49). Catalysed by hydroxymethylpyrimidine/phosphomethylpyrimidine kinase: thiD.
(3) 4-Amino-2-methyl-5-(phosphooxymethyl)pyrimidine => 4-Amino-5-hydroxymethyl-2-methylpyrimidine diphosphate. Reaction R04509 (thiD), as in step 7 of module M00895.
(4) 4-Amino-5-hydroxymethyl-2-methylpyrimidine diphosphate + 4-Methyl-5-(2-phosphooxyethyl)thiazole => Thiamin monophosphate. 4-Amino-5-hydroxymethyl-2-methylpyrimidine diphosphate + 4-Methyl-5-(2-phosphooxyethyl)thiazole <=> Diphosphate + Thiamin monophosphate (R03223, EC 2.5.1.3). Catalysed by thiamine-phosphate pyrophosphorylase: thiE.

[Further reactions]
  Thiamin monophosphate => Thiamine. Thiamin monophosphate + H2O <=> Thiamine + Orthophosphate (R02135, EC 3.1.3.100). Catalysed by ribosome biogenesis GTPase / thiamine phosphate phosphatase: rsgA (MON40_01795).
  Thiamin diphosphate => Thiamin monophosphate. Thiamin diphosphate + H2O <=> Thiamin monophosphate + Orthophosphate (R00615, EC 3.6.1.-). Catalysed by ribosome biogenesis GTPase / thiamine phosphate phosphatase: rsgA.
  Thiamin diphosphate => Thiamin triphosphate. Thiamin diphosphate + ADP <=> Thiamin triphosphate + AMP (R11319, EC 2.7.4.3). Catalysed by adenylate kinase: adk (MON40_10120).
  D-Glyceraldehyde 3-phosphate + Pyruvate => 1-Deoxy-D-xylulose 5-phosphate. Pyruvate + D-Glyceraldehyde 3-phosphate <=> 1-Deoxy-D-xylulose 5-phosphate + CO2 (R05636, EC 2.2.1.7). Catalysed by 1-deoxy-D-xylulose-5-phosphate synthase: dxs (MON40_02730).
  [Enzyme]-cysteine + L-Cysteine => [Enzyme]-S-sulfanylcysteine. [Enzyme]-cysteine + L-Cysteine <=> [Enzyme]-S-sulfanylcysteine + L-Alanine (R07460, EC 2.8.1.7). Catalysed by cysteine desulfurase: MON40_04565.
